Sphingolipid metabolism - Cohnella herbarum
KEGG pathway cheb00600
Organism: Cohnella herbarum (Prokaryotes > Bacteria > Bacilli > Cohnella)
Projected from a reference pathway through KEGG orthologs, so not all of it need apply to this organism.
Class: Metabolism > Lipid metabolism

Reactions:
- Digalactosylceramide => Galactosylceramide. Digalactosylceramide + H2O <=> Galactosylceramide + D-Galactose (R04019, EC 3.2.1.22). Catalysed by alpha-galactosidase: HH215_29980; alpha-galactosidase: HH215_02915, HH215_05760, HH215_15630, HH215_21395.
- Glucosylceramide => N-Acylsphingosine. Glucosylceramide + H2O <=> D-Glucose + N-Acylsphingosine (R01498, EC 3.2.1.45). Catalysed by glucosylceramidase: HH215_17950.
- Lactosylceramide => Glucosylceramide. Lactosylceramide + H2O <=> Glucosylceramide + D-Galactose (R03355, EC 3.2.1.23). Catalysed by beta-galactosidase: HH215_02910.
- Gangliotriaosylceramide-II3 sulfate => Lactosylceramide sulfate. Gangliotriaosylceramide-II3 sulfate + H2O <=> Lactosylceramide sulfate + N-Acetyl-D-galactosamine (R12963, EC 3.2.1.52). Catalysed by hexosaminidase: HH215_25060.
- Globoside => alpha-D-Galactosyl-(1->4)-beta-D-galactosyl-(1->4)-beta-D-glucosyl-(1<->1)-ceramide. alpha-D-Galactosyl-(1->4)-beta-D-galactosyl-(1->4)-beta-D-glucosyl-(1<->1)-ceramide + N-Acetyl-D-galactosamine <=> Globoside + H2O (R04184, EC 3.2.1.52). Catalysed by hexosaminidase: HH215_25060.
- alpha-D-Galactosyl-(1->4)-beta-D-galactosyl-(1->4)-beta-D-glucosyl-(1<->1)-ceramide => Lactosylceramide. alpha-D-Galactosyl-(1->4)-beta-D-galactosyl-(1->4)-beta-D-glucosyl-(1<->1)-ceramide + H2O <=> D-Galactose + Lactosylceramide (R03618, EC 3.2.1.22). Catalysed by alpha-galactosidase: HH215_29980; alpha-galactosidase: HH215_02915, HH215_05760, HH215_15630, HH215_21395.
- N-Acetyl-D-galactosaminyl-(N-acetylneuraminyl)-D-galactosyl-D-glucosylceramide => GM3. N-Acetyl-D-galactosaminyl-(N-acetylneuraminyl)-D-galactosyl-D-glucosylceramide + H2O <=> GM3 + N-Acetyl-D-galactosamine (R04586, EC 3.2.1.52). Catalysed by hexosaminidase: HH215_25060.
- GA2 => Lactosylceramide. GA2 + H2O <=> Lactosylceramide + N-Acetyl-D-galactosamine (R03492, EC 3.2.1.52). Catalysed by hexosaminidase: HH215_25060.
- D-Glucosylsphingosine => Sphingosine. D-Glucosylsphingosine + H2O <=> D-Glucose + Sphingosine (R13178, EC 3.2.1.45). Catalysed by glucosylceramidase: HH215_17950.
